Organism: Heterodermia speciosa. Proteins placed by automatic annotation (unreviewed entries).

Member: UDP-N-acetylglucosamine--dolichyl-phosphate N-acetylglucosaminephosphotransferase (EC 2.7.8.15). Genes: ALG7 (HETSPECPRED_007591, A0A8H3FQD6)
  a di-trans,poly-cis-dolichyl phosphate + UDP-N-acetyl-alpha-D-glucosamine = an N-acetyl-alpha-D-glucosaminyl-diphospho-di-trans,poly-cis-dolichol + UMP [RHEA:13289]
Member: dolichyldiphosphatase (EC 3.6.1.43). Genes: HETSPECPRED_000320 (A0A8H3EW48)
  a di-trans,poly-cis-dolichyl diphosphate + H2O = a di-trans,poly-cis-dolichyl phosphate + phosphate + H(+) [RHEA:14385]
Member: dolichyl-phosphate-mannose--protein mannosyltransferase (EC 2.4.1.109). Genes: HETSPECPRED_007765 (A0A8H3FVU0), HETSPECPRED_007948 (A0A8H3I7L6), PMT2 (HETSPECPRED_001783, A0A8H3J2C2)
  a di-trans,poly-cis-dolichyl beta-D-mannosyl phosphate + L-seryl-[protein] = 3-O-(alpha-D-mannosyl)-L-seryl-[protein] + a di-trans,poly-cis-dolichyl phosphate + H(+) [RHEA:17377]
  a di-trans,poly-cis-dolichyl beta-D-mannosyl phosphate + L-threonyl-[protein] = 3-O-(alpha-D-mannosyl)-L-threonyl-[protein] + a di-trans,poly-cis-dolichyl phosphate + H(+) [RHEA:53396]
Member: dolichyl-phosphate beta-D-mannosyltransferase (EC 2.4.1.83). Genes: DPM1 (HETSPECPRED_009630, A0A8H3ER77)
  a di-trans,poly-cis-dolichyl phosphate + GDP-alpha-D-mannose = a di-trans,poly-cis-dolichyl beta-D-mannosyl phosphate + GDP [RHEA:21184]
Member: dolichyl-diphosphooligosaccharide--protein glycotransferase (EC 2.4.99.18). Genes: STT3 (HETSPECPRED_007992, A0A8H3EPG7)
  a di-trans,poly-cis-dolichyl diphosphooligosaccharide + L-asparaginyl-[protein] = N(4)-(oligosaccharide-(1->4)-N-acetyl-beta-D-glucosaminyl-(1->4)-N-acetyl-beta-D-glucosaminyl)-L-asparaginyl-[protein] + a di-trans,poly-cis-dolichyl diphosphate + H(+) [RHEA:22980]
Member: GDP-Man:Man1GlcNAc2-PP-dolichol alpha-1,3-mannosyltransferase (EC 2.4.1.132); GDP-Man:Man2GlcNAc2-PP-dolichol alpha-1,6-mannosyltransferase (EC 2.4.1.257). Genes: ALG2 (HETSPECPRED_009115, A0A8H3G1M8)
  a beta-D-Man-(1->4)-beta-D-GlcNAc-(1->4)-alpha-D-GlcNAc-diphospho-di-trans,poly-cis-dolichol + GDP-alpha-D-mannose = an alpha-D-Man-(1->3)-beta-D-Man-(1->4)-beta-D-GlcNAc-(1->4)-alpha-D-GlcNAc-diphospho-di-trans,poly-cis-dolichol + GDP + H(+) [RHEA:29515]
  an alpha-D-Man-(1->3)-beta-D-Man-(1->4)-beta-D-GlcNAc-(1->4)-alpha-D-GlcNAc-diphospho-di-trans,poly-cis-dolichol + GDP-alpha-D-mannose = an alpha-D-Man-(1->3)-[alpha-D-Man-(1->6)]-beta-D-Man-(1->4)-beta-D-GlcNAc-(1->4)-alpha-D-GlcNAc-diphospho-di-trans,poly-cis-dolichol + GDP + H(+) [RHEA:29519]
Member: GDP-Man:Man3GlcNAc2-PP-dolichol alpha-1,2-mannosyltransferase (EC 2.4.1.131). Genes: ALG11 (HETSPECPRED_004328, A0A8H3IJ34)
  an alpha-D-Man-(1->3)-[alpha-D-Man-(1->6)]-beta-D-Man-(1->4)-beta-D-GlcNAc-(1->4)-alpha-D-GlcNAc-diphospho-di-trans,poly-cis-dolichol + 2 GDP-alpha-D-mannose = an alpha-D-Man-(1->2)-alpha-D-Man-(1->2)-alpha-D-Man-(1->3)-[alpha-D-Man-(1->6)]-beta-D-Man-(1->4)-beta-D-GlcNAc-(1->4)-alpha-D-GlcNAc-diphospho-di-trans,poly-cis-dolichol + 2 GDP + 2 H(+) [RHEA:29523]
Member: dolichyl-P-Man:Man5GlcNAc2-PP-dolichol alpha-1,3-mannosyltransferase (EC 2.4.1.258). Genes: ALG3 (HETSPECPRED_002020, A0A8H3F040)
  an alpha-D-Man-(1->2)-alpha-D-Man-(1->2)-alpha-D-Man-(1->3)-[alpha-D-Man-(1->6)]-beta-D-Man-(1->4)-beta-D-GlcNAc-(1->4)-alpha-D-GlcNAc-diphospho-di-trans,poly-cis-dolichol + a di-trans,poly-cis-dolichyl beta-D-mannosyl phosphate = an alpha-D-Man-(1->2)-alpha-D-Man-(1->2)-alpha-D-Man-(1->3)-[alpha-D-Man-(1->3)-alpha-D-Man-(1->6)]-beta-D-Man-(1->4)-beta-D-GlcNAc-(1->4)-alpha-D-GlcNAc-diphospho-di-trans,poly-cis-dolichol + a di-trans,poly-cis-dolichyl phosphate + H(+) [RHEA:29527]
Member: dolichyl-P-Man:Man7GlcNAc2-PP-dolichol alpha-1,6-mannosyltransferase (EC 2.4.1.260). Genes: ALG12 (HETSPECPRED_004674, A0A8H3FHA4)
  an alpha-D-Man-(1->2)-alpha-D-Man-(1->2)-alpha-D-Man-(1->3)-[alpha-D-Man-(1->2)-alpha-D-Man-(1->3)-alpha-D-Man-(1->6)]-beta-D-Man-(1->4)-beta-D-GlcNAc-(1->4)-alpha-D-GlcNAc-diphospho-di-trans,poly-cis-dolichol + a di-trans,poly-cis-dolichyl beta-D-mannosyl phosphate = an alpha-D-Man-(1->2)-alpha-D-Man-(1->2)-alpha-D-Man-(1->3)-[alpha-D-Man-(1->2)-alpha-D-Man-(1->3)-[alpha-D-Man-(1->6)]-alpha-D-Man-(1->6)]-beta-D-Man-(1->4)-beta-D-GlcNAc-(1->4)-alpha-D-GlcNAc-diphospho-di-trans,poly-cis-dolichol + a di-trans,poly-cis-dolichyl phosphate + H(+) [RHEA:29535]
Member: dolichyl-P-Glc:Glc2Man9GlcNAc2-PP-dolichol alpha-1,2-glucosyltransferase (EC 2.4.1.256). Genes: ALG10 (HETSPECPRED_009846, A0A8H3G9U5)
  an alpha-D-Glc-(1->3)-alpha-D-Glc-(1->3)-alpha-D-Man-(1->2)-alpha-D-Man-(1->2)-alpha-D-Man-(1->3)-[alpha-D-Man-(1->2)-alpha-D-Man-(1->3)-[alpha-D-Man-(1->2)-alpha-D-Man-(1->6)]-alpha-D-Man-(1->6)]-beta-D-Man-(1->4)-beta-D-GlcNAc-(1->4)-alpha-D-GlcNAc-diphospho-di-trans,poly-cis-dolichol + a di-trans,poly-cis-dolichyl beta-D-glucosyl phosphate = a alpha-D-Glc-(1->2)-alpha-D-Glc-(1->3)-alpha-D-Glc-(1->3)-alpha-D-Man-(1->2)-alpha-D-Man-(1->2)-alpha-D-Man-(1->3)-[alpha-D-Man-(1->2)-alpha-D-Man-(1->3)-[alpha-D-Man-(1->2)-alpha-D-Man-(1->6)]-alpha-D-Man-(1->6)]-beta-D-Man-(1->4)-beta-D-GlcNAc-(1->4)-alpha-D-GlcNAc-diphospho-di-trans,poly-cis-dolichol + a di-trans,poly-cis-dolichyl phosphate + H(+) [RHEA:29543]
Member: dolichyl-P-Glc:Glc1Man9GlcNAc2-PP-dolichol alpha-1,3-glucosyltransferase (EC 2.4.1.265). Genes: ALG8 (HETSPECPRED_007384, A0A8H3IWC5)
  an alpha-D-Glc-(1->3)-alpha-D-Man-(1->2)-alpha-D-Man-(1->2)-alpha-D-Man-(1->3)-[alpha-D-Man-(1->2)-alpha-D-Man-(1->3)-[alpha-D-Man-(1->2)-alpha-D-Man-(1->6)]-alpha-D-Man-(1->6)]-beta-D-Man-(1->4)-beta-D-GlcNAc-(1->4)-alpha-D-GlcNAc-diphospho-di-trans,poly-cis-dolichol + a di-trans,poly-cis-dolichyl beta-D-glucosyl phosphate = an alpha-D-Glc-(1->3)-alpha-D-Glc-(1->3)-alpha-D-Man-(1->2)-alpha-D-Man-(1->2)-alpha-D-Man-(1->3)-[alpha-D-Man-(1->2)-alpha-D-Man-(1->3)-[alpha-D-Man-(1->2)-alpha-D-Man-(1->6)]-alpha-D-Man-(1->6)]-beta-D-Man-(1->4)-beta-D-GlcNAc-(1->4)-alpha-D-GlcNAc-diphospho-di-trans,poly-cis-dolichol + a di-trans,poly-cis-dolichyl phosphate + H(+) [RHEA:31307]
Member: ditrans,polycis-polyprenyl diphosphate synthase [(2E,6E)-farnesyl diphosphate specific] (EC 2.5.1.87). Genes: HETSPECPRED_008129 (A0A8H3I5Z0)
  n isopentenyl diphosphate + (2E,6E)-farnesyl diphosphate = a di-trans,poly-cis-polyprenyl diphosphate + n diphosphate [RHEA:53008]
Member: mannosyl-oligosaccharide 1,2-alpha-mannosidase (EC 3.2.1.113). Genes: MNS1 (HETSPECPRED_006167, A0A8H3EH33), MNS1B (HETSPECPRED_008837, A0A8H3ID19)
  N(4)-(alpha-D-Man-(1->2)-alpha-D-Man-(1->2)-alpha-D-Man-(1->3)-[alpha-D-Man-(1->2)-alpha-D-Man-(1->3)-[alpha-D-Man-(1->2)-alpha-D-Man-(1->6)]-alpha-D-Man-(1->6)]-beta-D-Man-(1->4)-beta-D-GlcNAc-(1->4)-beta-D-GlcNAc)-L-asparaginyl-[protein] (N-glucan mannose isomer 9A1,2,3B1,2,3) + 4 H2O = N(4)-(alpha-D-Man-(1->3)-[alpha-D-Man-(1->3)-[alpha-D-Man-(1->6)]-alpha-D-Man-(1->6)]-beta-D-Man-(1->4)-beta-D-GlcNAc-(1->4)-beta-D-GlcNAc)-L-asparaginyl-[protein] (N-glucan mannose isomer 5A1,2) + 4 beta-D-mannose [RHEA:56008]
  N(4)-(alpha-D-Man-(1->2)-alpha-D-Man-(1->2)-alpha-D-Man-(1->3)-[alpha-D-Man-(1->3)-[alpha-D-Man-(1->2)-alpha-D-Man-(1->6)]-alpha-D-Man-(1->6)]-beta-D-Man-(1->4)-beta-D-GlcNAc-(1->4)-beta-D-GlcNAc)-L-asparaginyl-[protein] (N-glucan mannose isomer 8A1,2,3B1,3) + 3 H2O = N(4)-(alpha-D-Man-(1->3)-[alpha-D-Man-(1->3)-[alpha-D-Man-(1->6)]-alpha-D-Man-(1->6)]-beta-D-Man-(1->4)-beta-D-GlcNAc-(1->4)-beta-D-GlcNAc)-L-asparaginyl-[protein] (N-glucan mannose isomer 5A1,2) + 3 beta-D-mannose [RHEA:56028]
Member: polyprenal reductase (EC 1.3.1.94). Genes: HETSPECPRED_008764 (A0A8H3ICV6)
  a di-trans,poly-cis-dolichal + NADP(+) = a di-trans,poly-cis-polyprenal + NADPH + H(+) [RHEA:80727]
Other members. Genes: ALG9 (HETSPECPRED_004906, A0A8H3EH71), OST1 (HETSPECPRED_006996, A0A8H3EHN4), HETSPECPRED_003570 (A0A8H3F8Z5), HETSPECPRED_004185 (A0A8H3FCK6), OST2 (HETSPECPRED_008604, A0A8H3FYP5), HETSPECPRED_008711 (A0A8H3FZP5), HETSPECPRED_009402 (A0A8H3G342), ALG6 (HETSPECPRED_008124, A0A8H3I5Y5), HETSPECPRED_000131 (A0A8H3I7B7), HETSPECPRED_001755 (A0A8H3ID57), MNL1 (HETSPECPRED_007899, A0A8H3IKN1)

Pathway: protein glycosylation (protein modification) in Heterodermia speciosa.
